Pathway: Ribosome - Anthonomus grandis grandis (boll weevil)
KEGG pathway agrg03010
Organism: Anthonomus grandis grandis (boll weevil) (Eukaryotes > Animals > Insects > Coleoptera)
Projected from a reference pathway through KEGG orthologs, so not all of it need apply to this organism.
Only part of this genome's gene assignments is listed here.
Class: Genetic Information Processing > Translation

## Genes
  126749700: small subunit ribosomal RNA [K01979]
  mRpL1 (126741381): large subunit ribosomal protein L1 [K02863]
  RpL10Ab (126734969): large subunit ribosomal protein L10Ae [K02865]
  RpL10 (126735992): large subunit ribosomal protein L10e [K02866]
  mRpL11 (126750619): large subunit ribosomal protein L11 [K02867]
  RpL11 (126734239): large subunit ribosomal protein L11e [K02868]
  RpL12 (126736478): large subunit ribosomal protein L12e [K02870]
  RpL13A (126735557): large subunit ribosomal protein L13Ae [K02872]
  RpL13 (126743863): large subunit ribosomal protein L13e [K02873]
  mRpL14 (126741125): large subunit ribosomal protein L14 [K02874]
  RpL14 (126742024): large subunit ribosomal protein L14e [K02875]
  mRpL15 (126743956): large subunit ribosomal protein L15 [K02876]
  RpL15 (126734386): large subunit ribosomal protein L15e [K02877]
  mRpL16 (126733953): large subunit ribosomal protein L16 [K02878]
  mRpL17 (126737301): large subunit ribosomal protein L17 [K02879]
  mRpL18 (126745071): large subunit ribosomal protein L18 [K02881]
  RpL18 (126735337): large subunit ribosomal protein L18e [K02883]
  RpL19 (126736411): large subunit ribosomal protein L19e [K02885]
  mRpL2 (126736778): large subunit ribosomal protein L2 [K02886]
  mRpL20 (126743697): large subunit ribosomal protein L20 [K02887]
  mRpL21 (126738700): large subunit ribosomal protein L21 [K02888]
  RpL21 (126744427): large subunit ribosomal protein L21e [K02889]
  mRpL22 (126738426): large subunit ribosomal protein L22 [K02890]
  126738286: large subunit ribosomal protein L22e [K02891]
  mRpL23 (126750556): large subunit ribosomal protein L23 [K02892]
  RpL23A (126737583): large subunit ribosomal protein L23Ae [K02893]
  RpL23 (126739537): large subunit ribosomal protein L23e [K02894]
  mRpL24 (126735655): large subunit ribosomal protein L24 [K02895]
  RpL26 (126733722): large subunit ribosomal protein L26e [K02898]
  mRpL27 (126739688): large subunit ribosomal protein L27 [K02899]
  RpL27A (126737869): large subunit ribosomal protein L27Ae [K02900]
  RpL27 (126742297): large subunit ribosomal protein L27e [K02901]
  mRpL28 (126738643): large subunit ribosomal protein L28 [K02902]
  RpL28 (126739656): large subunit ribosomal protein L28e [K02903]
  RpL29 (126739358): large subunit ribosomal protein L29e [K02905]
  mRpL3 (126743761): large subunit ribosomal protein L3 [K02906]
  mRpL30 (126733946): large subunit ribosomal protein L30 [K02907]
  RpL30 (126741079): large subunit ribosomal protein L30e [K02908]
  RpL31 (126741255): large subunit ribosomal protein L31e [K02910]
  mRpL32 (126734004): large subunit ribosomal protein L32 [K02911]
  RpL32 (126740492): large subunit ribosomal protein L32e [K02912]
  mRpL33 (126740898): large subunit ribosomal protein L33 [K02913]
  mRpL34 (126745066): large subunit ribosomal protein L34 [K02914]
  126740273: large subunit ribosomal protein L34e [K02915]
  mRpL35 (126737900): large subunit ribosomal protein L35 [K02916]
  RpL35A (126743554): large subunit ribosomal protein L35Ae [K02917]
  RpL35 (126743989): large subunit ribosomal protein L35e [K02918]
  RpL36 (126735084): large subunit ribosomal protein L36e [K02920]
  RpL37A (126746747): large subunit ribosomal protein L37Ae [K02921]
  RpL37a (126734506): large subunit ribosomal protein L37e [K02922]
  RpL38 (126737646): large subunit ribosomal protein L38e [K02923]
  RpL39 (126738672): large subunit ribosomal protein L39e [K02924]
  RpL3 (126737336): large subunit ribosomal protein L3e [K02925]
  mRpL4 (126742130): large subunit ribosomal protein L4 [K02926]
  RpL40 (126738385): ubiquitin-60S ribosomal protein L40 [K02927]
  RpL36A (126741218): large subunit ribosomal protein L44e [K02929]
  RpL4 (126744290): large subunit ribosomal protein L4e [K02930]
  RpL6 (126745027): large subunit ribosomal protein L6e [K02934]
  mRpL12 (126737254): large subunit ribosomal protein L7/L12 [K02935]
  RpL7A (126740935): large subunit ribosomal protein L7Ae [K02936]
  RpL7 (126738708): large subunit ribosomal protein L7e [K02937]
  RpL8 (126743552): large subunit ribosomal protein L8e [K02938]
  mRpL9 (126735631): large subunit ribosomal protein L9 [K02939]
  RpL9 (126741251): large subunit ribosomal protein L9e [K02940]
  RpLP0 (126745541): large subunit ribosomal protein LP0 [K02941]
  RpLP1 (126745852): large subunit ribosomal protein LP1 [K02942]
  RpLP2 (126742760): large subunit ribosomal protein LP2 [K02943]
  126738905: small subunit ribosomal protein S10e [K02947]
  mRpS11 (126736709): small subunit ribosomal protein S11 [K02948]
  RpS11 (126736514): small subunit ribosomal protein S11e [K02949]
  126737399: small subunit ribosomal protein S12 [K02950]
  RpS12 (126735077): small subunit ribosomal protein S12e [K02951]
  RpS13 (126748009): small subunit ribosomal protein S13e [K02953]
  mRpS14 (126745896): small subunit ribosomal protein S14 [K02954]
  126746040: small subunit ribosomal protein S14e [K02955]
  bonsai (126744051): small subunit ribosomal protein S15 [K02956]
  126746504: small subunit ribosomal protein S15Ae [K02957]
  RpS15 (126733947): small subunit ribosomal protein S15e [K02958]
  mRpS16 (126738353): small subunit ribosomal protein S16 [K02959]
  RpS16 (126741489): small subunit ribosomal protein S16e [K02960]
  mRpS17 (126743071): small subunit ribosomal protein S17 [K02961]
  RpS17 (126740886): small subunit ribosomal protein S17e [K02962]
  mRpS18A (126734797): 28S ribosomal protein S18a, mitochondrial [K02963]
  RpS18 (126745508): small subunit ribosomal protein S18e [K02964]
  RpS19a (126744611): small subunit ribosomal protein S19e [K02966]
  mRpS2 (126739470): small subunit ribosomal protein S2 [K02967]
  mRpS21 (126745556): small subunit ribosomal protein S21 [K02970]
  126740203: 40S ribosomal protein S21-like [K02971]
  RpS23 (126736049): small subunit ribosomal protein S23e [K02973]
  RpS24 (126747495): small subunit ribosomal protein S24e [K02974]
  RpS26 (126734771): small subunit ribosomal protein S26e [K02976]
  RpS27A (126747621): ubiquitin-40S ribosomal protein S27a [K02977]
  126745048: small subunit ribosomal protein S27e [K02978]
  RpS28b (126747136): small subunit ribosomal protein S28e [K02979]
  RpS29 (126750521): small subunit ribosomal protein S29e [K02980]
  RpS2 (126744503): small subunit ribosomal protein S2e [K02981]
  RpS30 (126736338): FAU ubiquitin-like and ribosomal protein S30 [K02983]
  RpS3A (126740794): small subunit ribosomal protein S3Ae [K02984]
  RpS3 (126737612): small subunit ribosomal protein S3e [K02985]
  RpS4 (126740075): small subunit ribosomal protein S4e [K02987]
  mRpS5 (126738827): small subunit ribosomal protein S5 [K02988]
  126747477: small subunit ribosomal protein S5e [K02989]
  mRpS6 (126735760): small subunit ribosomal protein S6 [K02990]
  RpS6 (126741257): small subunit ribosomal protein S6e [K02991]
  mRpS7 (126737215): small subunit ribosomal protein S7 [K02992]
  RpS7 (126744644): small subunit ribosomal protein S7e [K02993]
  RpS8 (126743506): small subunit ribosomal protein S8e [K02995]
  mRpS9 (126739225): small subunit ribosomal protein S9 [K02996]
  RpS9 (126735862): small subunit ribosomal protein S9e [K02997]
  sta (126737562): small subunit ribosomal protein SAe [K02998]
  Rack1 (126735051): guanine nucleotide-binding protein subunit beta-like protein [K14753]
  126737772: peptidyl-tRNA hydrolase ICT1, mitochondrial [K15033; EC 3.1.1.29]
  mRpS22 (126742362): small subunit ribosomal protein S22 [K17401]
  mRpS23 (126736987): small subunit ribosomal protein S23 [K17402]
  mRpS24 (126738278): small subunit ribosomal protein S24 [K17403]
  mRpS25 (126745998): small subunit ribosomal protein S25 [K17404]
  mRpS26 (126740451): small subunit ribosomal protein S26 [K17405]
  126744629: small subunit ribosomal protein S27 [K17406]
  mRpS28 (126749464): small subunit ribosomal protein S28 [K17407]
  mRpS29 (126735383): small subunit ribosomal protein S29 [K17408]
  mRpS30 (126741484): small subunit ribosomal protein S30 [K17409]
  mRpS31 (126735030): small subunit ribosomal protein S31 [K17410]
  mRpS33 (126735080): small subunit ribosomal protein S33 [K17411]
  mRpS34 (126737411): small subunit ribosomal protein S34 [K17412]
  mRpS35 (126735756): small subunit ribosomal protein S35 [K17413]
  mRpL37 (126734987): large subunit ribosomal protein L37 [K17418]
  mRpL38 (126740362): large subunit ribosomal protein L38 [K17419]
  mRpL39 (126739844): large subunit ribosomal protein L39 [K17420]
  mRpL41 (126738505): large subunit ribosomal protein L41 [K17422]
  mRpL43 (126745416): large subunit ribosomal protein L43 [K17424]
  mRpL44 (126740450): large subunit ribosomal protein L44 [K17425; EC 3.1.26.-]
  mRpL46 (126734274): large subunit ribosomal protein L46 [K17427]
  126745606: 39S ribosomal protein L47, mitochondrial-like isoform X1 [K17428]
  126749524: 39S ribosomal protein L47, mitochondrial-like [K17428]
  mRpL48 (126744405): large subunit ribosomal protein L48 [K17429]
  mRpL49 (126738465): large subunit ribosomal protein L49 [K17430]
  mRpL50 (126745489): large subunit ribosomal protein L50 [K17431]
  mRpL51 (126740279): large subunit ribosomal protein L51 [K17432]
  mRpL54 (126735242): large subunit ribosomal protein L54 [K17435]
  mRpL55 (126738170): large subunit ribosomal protein L55 [K17436]
  126742620: pentatricopeptide repeat domain-containing protein 3 (small subunit ribosomal protein S39) [K17659]
